A KEGG organism pathway
Organism: Gymnogyps californianus (California condor) (Eukaryotes > Animals > Birds > Accipitriformes)
Genes are placed on KEGG's reference pathway by orthology. The organism may not use every step.

Genes
POLR2B (127015395): DNA-directed RNA polymerase II subunit RPB2 [K03010; EC 2.7.7.6]
POLR2C (127021058): DNA-directed RNA polymerase II subunit RPB3 [K03011]
127024252: DNA-directed RNA polymerase II subunit RPB11-a isoform X1 [K03008]
POLR2D (127020170): DNA-directed RNA polymerase II subunit RPB4 [K03012]
POLR2I (127014006): LOW QUALITY PROTEIN: DNA-directed RNA polymerase II subunit RPB9 [K03017]
POLR3B (127029386): DNA-directed RNA polymerase III subunit RPC2 isoform X1 [K03021; EC 2.7.7.6]
POLR3A (127017629): DNA-directed RNA polymerase III subunit RPC1 isoform X1 [K03018; EC 2.7.7.6]
POLR1D (127019657): DNA-directed RNA polymerases I and III subunit RPAC2-like [K03020]
POLR1C (127014640): DNA-directed RNA polymerases I and III subunit RPAC1 [K03027]
POLR3C (127027009): DNA-directed RNA polymerase III subunit RPC3 isoform X1 [K03023]
POLR3E (127022272): DNA-directed RNA polymerase III subunit RPC5 [K14721]
POLR3F (127014617): DNA-directed RNA polymerase III subunit RPC6 isoform X1 [K03025]
POLR3G (127027090): DNA-directed RNA polymerase III subunit RPC7 isoform X1 [K03024]
POLR3H (127023595): DNA-directed RNA polymerase III subunit RPC8 [K03022]
CRCP (127024535): DNA-directed RNA polymerase III subunit RPC9 [K25304]
POLR3K (127022340): DNA-directed RNA polymerase III subunit RPC10 [K03019]
POLR1B (127014267): DNA-directed RNA polymerase I subunit RPA2 [K03002; EC 2.7.7.6]
POLR1A (127015630): DNA-directed RNA polymerase I subunit RPA1 [K02999; EC 2.7.7.6]
POLR1F (127013247): DNA-directed RNA polymerase I subunit RPA43 [K03004]
POLR1E (127027718): DNA-directed RNA polymerase I subunit RPA49 [K03005]
POLR2E (127025496): DNA-directed RNA polymerases I, II, and III subunit RPABC1 [K03013]
POLR2F (127029659): DNA-directed RNA polymerases I, II, and III subunit RPABC2 [K03014]
POLR2K (127013222): DNA-directed RNA polymerases I, II, and III subunit RPABC4 [K03009]
POLR2L (127016416): DNA-directed RNA polymerases I, II, and III subunit RPABC5 [K03007]

This pathway is RNA polymerase - Gymnogyps californianus (California condor).
KEGG pathway gcl03020
Class: Genetic Information Processing > Transcription
